# Folate transport and metabolism - Aquaspirillum sp. LM1
KEGG pathway aql04981
Organism: Aquaspirillum sp. LM1 (Prokaryotes > Bacteria > Betaproteobacteria > Aquaspirillum)
The steps and any description are KEGG's general ones. This genome's genes are matched to them by orthology.
Only part of this genome's gene assignments is listed here.
Class: Organismal Systems > Digestive system

## Genes
* BXU06_08125: diacylglycerol kinase [K00287; EC 1.5.1.3]
* BXU06_13975: homocysteine S-methyltransferase [K00547; EC 2.1.1.10]
* BXU06_15120: methionine synthase [K00548; EC 2.1.1.13]
* BXU06_08120: thymidylate synthase [K00560; EC 2.1.1.45]
* glyA (BXU06_09435): serine hydroxymethyltransferase [K00600; EC 2.1.2.1]
* BXU06_11755: 5-formyltetrahydrofolate cyclo-ligase [K01934; EC 6.3.3.2]
